One subsystem of EMBL GEMs Trichococcus pasteurii DSM 2381, a genome-scale metabolic model of Trichococcus pasteurii DSM 2381: 3 reactions and 3 genes.
The model file names no subsystems; reactions are grouped by the subsystem or pathway that their identifiers have in BiGG, VMH, KEGG or MetaCyc, so a group may be only a fragment of its pathway.

- 2 Undecaprenyl-diphospho-N-acetylmuramoyl-(N-acetylglucosamine)-L-ala-D-glu-meso-2,6-diaminopimeloyl-D-ala-D-ala [cytosol] -> 2 H+ [cytosol] + 2 Undecaprenyl diphosphate [cytosol] + Two linked disacharide pentapeptide murein units (uncrosslinked, middle of chain) [periplasm]. Murein polymerizing transglycosylase, encoded by WP_086943375.1 or WP_086943448.1.
- H2O + Two linked disacharide pentapeptide murein units (uncrosslinked, middle of chain) -> D-Alanine + Two linked disacharide pentapeptide and tetrapeptide murein units (uncrosslinked, middle of chain) in the periplasm. Murein D,D-carboxypeptidase (murein5p5p) (periplasm) (EC 3.4.16.4), encoded by WP_086942895.1.
- H2O + Two linked disacharide pentapeptide and tetrapeptide murein units (uncrosslinked, middle of chain) -> D-Alanine + Two linked disacharide tetrapeptide murein units (uncrosslinked, middle of chain) in the periplasm. Murein D,D-carboxypeptidase (murein5p4p) (periplasm) (EC 3.4.16.4), encoded by WP_086942895.1.

Subsystem: Murein Biosynthesis